3,4-dihydroxybenzoate biosynthesis in Paracoccus contaminans

Class: Aromatic compound metabolism. Proteins placed by automatic annotation (unreviewed entries).

Sub-pathway: 3,4-dihydroxybenzoate from 3-dehydroquinate
Step 2 of 2: 3-dehydroshikimate dehydratase (EC 4.2.1.118). Genes: B0A89_08860 (A0A1W6D141)
  3-dehydroshikimate = 3,4-dihydroxybenzoate + H2O [RHEA:24848]
